Organism: Novosphingobium subterraneum. Proteins placed by automatic annotation (unreviewed entries).

Sub-pathway: phenylpyruvate from prephenate
Step 1 of 1: prephenate dehydratase (EC 4.2.1.51). Genes: NJ75_03660 (A0A0B8ZAQ2)
  prephenate + H(+) = 3-phenylpyruvate + CO2 + H2O [RHEA:21648]

Pathway: L-phenylalanine biosynthesis (amino-acid biosynthesis) in Novosphingobium subterraneum.
